Enterobactin biosynthesis in Tabrizicola oligotrophica

Class: Siderophore biosynthesis. Proteins placed by automatic annotation (unreviewed entries).

Member. Genes: G4Z14_04950 (A0A6M0QQ71)
  apo-[peptidyl-carrier protein] + CoA = holo-[peptidyl-carrier protein] + adenosine 3',5'-bisphosphate + H(+) [RHEA:46228]
  apo-[aryl-carrier protein] + CoA = holo-[aryl-carrier protein] + adenosine 3',5'-bisphosphate + H(+) [RHEA:48404]
